EMBL GEMs Paraoerskovia marina DSM 21750: Purine and Pyrimidine Biosynthesis
Organism: Paraoerskovia marina DSM 21750
21 reactions and 23 genes.
The model file names no subsystems; reactions are grouped by the subsystem or pathway that their identifiers have in BiGG, VMH, KEGG or MetaCyc, so a group may be only a fragment of its pathway.

- L-Aspartate + GTP + IMP -> N6-(1,2-Dicarboxyethyl)-AMP + GDP + 2 H+ + Phosphate in the cytosol. Adenylosuccinate synthase (EC 6.3.4.4), encoded by WP_029251908.1.
- N6-(1,2-Dicarboxyethyl)-AMP <-> AMP + Fumarate in the cytosol. Adenylsuccinate lyase (EC 4.3.2.2), encoded by WP_029251821.1.
- (S)-2-[5-Amino-1-(5-phospho-D-ribosyl)imidazole-4-carboxamido]succinate <-> 5-Amino-1-(5-Phospho-D-ribosyl)imidazole-4-carboxamide + Fumarate in the cytosol. Adenylosuccinate lyase (EC 4.3.2.2), encoded by WP_029251821.1.
- 10-Formyltetrahydrofolate + 5-Amino-1-(5-Phospho-D-ribosyl)imidazole-4-carboxamide <-> 5-Formamido-1-(5-phospho-D-ribosyl)imidazole-4-carboxamide + 5,6,7,8-Tetrahydrofolate in the cytosol. Phosphoribosylaminoimidazolecarboxamide formyltransferase (EC 2.1.2.3), encoded by WP_029252274.1.
- H2O + IMP <-> 5-Formamido-1-(5-phospho-D-ribosyl)imidazole-4-carboxamide in the cytosol. IMP cyclohydrolase (EC 3.5.4.10), encoded by WP_029252274.1.
- 10-Formyltetrahydrofolate + N1-(5-Phospho-D-ribosyl)glycinamide <-> N2-Formyl-N1-(5-phospho-D-ribosyl)glycinamide + H+ + 5,6,7,8-Tetrahydrofolate in the cytosol. Phosphoribosylglycinamide formyltransferase (EC 2.1.2.2), encoded by WP_029252273.1.
- ATP + N2-Formyl-N1-(5-phospho-D-ribosyl)glycinamide + L-Glutamine + H2O -> ADP + 2-(Formamido)-N1-(5-phospho-D-ribosyl)acetamidine + L-Glutamate + H+ + Phosphate in the cytosol. Phosphoribosylformylglycinamidine synthase (EC 6.3.5.3), encoded by WP_029251919.1 and WP_029251937.1.
- ATP + 2-(Formamido)-N1-(5-phospho-D-ribosyl)acetamidine -> ADP + 5-amino-1-(5-phospho-D-ribosyl)imidazole + 2 H+ + Phosphate in the cytosol. Phosphoribosylaminoimidazole synthase (EC 6.3.3.1), encoded by WP_029251950.1.
- L-Aspartate + Carbamoyl phosphate -> N-Carbamoyl-L-aspartate + H+ + Phosphate in the cytosol. Aspartate carbamoyltransferase (EC 2.1.3.2), encoded by WP_029253443.1.
- (S)-Dihydroorotate + H2O <-> N-Carbamoyl-L-aspartate + H+ in the cytosol. Dihydroorotase (EC 3.5.2.3), encoded by WP_029253442.1.
- ATP + L-Glutamine + H2O + UTP -> ADP + CTP + L-Glutamate + 2 H+ + Phosphate in the cytosol. CTP synthase (glutamine) (EC 6.3.4.2), encoded by WP_029253259.1.
- (S)-Dihydroorotate + Ubiquinone-8 -> Orotate + Ubiquinol-8 in the cytosol. Dihydoorotic acid dehydrogenase (quinone8), encoded by WP_029253607.1.
- Orotidine 5'-phosphate + Diphosphate <-> Orotate + 5-Phospho-alpha-D-ribose 1-diphosphate in the cytosol. Orotate phosphoribosyltransferase (EC 2.4.2.10), encoded by WP_029251900.1.
- L-Glutamine + H2O + 5-Phospho-alpha-D-ribose 1-diphosphate -> L-Glutamate + Diphosphate + 5-Phospho-beta-D-ribosylamine in the cytosol. Glutamine phosphoribosyldiphosphate amidotransferase (EC 2.4.2.14), encoded by WP_029251949.1 or WP_029252665.1.
- ATP + Glycine + 5-Phospho-beta-D-ribosylamine <-> ADP + N1-(5-Phospho-D-ribosyl)glycinamide + H+ + Phosphate in the cytosol. Phosphoribosylglycinamide synthase (EC 6.3.4.13), encoded by WP_029251910.1.
- (S)-Dihydroorotate + Menaquinone 8 -> Menaquinol 8 + Orotate in the cytosol. Dihydroorotic acid (menaquinone-8), encoded by WP_029253607.1.
- H2O + IMP + NAD+ -> H+ + NADH + Xanthosine 5'-phosphate in the cytosol. IMP dehydrogenase (EC 1.1.1.205), encoded by WP_029252234.1 or (WP_029252230.1 and WP_029252234.1 and WP_029253542.1).
- ATP + Ammonium + Xanthosine 5'-phosphate -> AMP + GMP + 2 H+ + Diphosphate in the cytosol. GMP synthase (EC 6.3.5.2), encoded by WP_029252839.1 or WP_052366984.1.
- ATP + L-Glutamine + H2O + Xanthosine 5'-phosphate -> AMP + L-Glutamate + GMP + 2 H+ + Diphosphate in the cytosol. GMP synthase (EC 6.3.5.2), encoded by WP_029252250.1 or WP_029252839.1 or WP_052366984.1.
- H+ + Orotidine 5'-phosphate -> CO2 + UMP in the cytosol. Orotidine-5'-phosphate decarboxylase (EC 4.1.1.23), encoded by WP_029253438.1.
- 5-amino-1-(5-phospho-D-ribosyl)imidazole-4-carboxylate + L-Aspartate + ATP -> (S)-2-[5-Amino-1-(5-phospho-D-ribosyl)imidazole-4-carboxamido]succinate + ADP + H+ + Phosphate in the cytosol. Phosphoribosylaminoimidazolesuccinocarboxamide synthase (EC 6.3.2.6), encoded by WP_029251917.1.